Organism: Phreatobacter cathodiphilus. Proteins placed by automatic annotation (unreviewed entries).

Sub-pathway: phenylpyruvate from prephenate
Step 1 of 1: prephenate dehydratase (EC 4.2.1.51). Genes: C6569_16505 (A0A2S0NI15)
  prephenate + H(+) = 3-phenylpyruvate + CO2 + H2O [RHEA:21648]

Pathway: L-phenylalanine biosynthesis (amino-acid biosynthesis) in Phreatobacter cathodiphilus.
